Organism: Gallus gallus

Receptors in cell-cell communication lists:
1. ITGAD: listed by ConnectomeDB2025; inferred from the human pair; PMID 9558116
2. ITGB2: listed by ConnectomeDB2025; inferred from the human pair; PMID 9558116
3. SELE: listed by ConnectomeDB2025; inferred from the human pair; PMID 10377245

Ligand: CFH